Protein homeostasis > autophagy > initiation complex
Panicum hallii, MapMan bin assignment (PLAZA 5.0)

Identifier: 19.3.1
Parent bin: Protein homeostasis > autophagy
Child terms with annotated genes: Protein homeostasis > autophagy > initiation complex > kinase component ATG1 (3); Protein homeostasis > autophagy > initiation complex > accessory component ATG13 (3); Protein homeostasis > autophagy > initiation complex > multifunctional scaffold component ATG11 (1); Protein homeostasis > autophagy > initiation complex > accessory component ATG101 (2)

Protein homeostasis > autophagy > initiation complex > kinase component ATG1 (3):
Pahal.9G518600 Pahal.7G346100 Pahal.9G627300

Protein homeostasis > autophagy > initiation complex > accessory component ATG13 (3):
Pahal.1G327100, Pahal.7G235600, Pahal.8G032300

Protein homeostasis > autophagy > initiation complex > multifunctional scaffold component ATG11 (1):
- Pahal.1G061100

Protein homeostasis > autophagy > initiation complex > accessory component ATG101 (2):
- Pahal.3G412600
- Pahal.4G277600
